# Lipid metabolism > galactolipid and sulfolipid biosynthesis > galactolipid galactosyltransferase (SFR2)

Organism: Zostera marina
Source: MapMan bin assignment (PLAZA 5.0)

Genes assigned to this bin (1):
- Zosma01g27090

Identifier: 5.3.4
Parent bin: Lipid metabolism > galactolipid and sulfolipid biosynthesis
